# Cationic antimicrobial peptide (CAMP) resistance - Faecalibacterium taiwanense
KEGG pathway ftk01503
Organism: Faecalibacterium taiwanense (Prokaryotes > Bacteria > Clostridia > Faecalibacterium)
The steps and any description are KEGG's general ones. This genome's genes are matched to them by orthology.
Only part of this genome's gene assignments is listed here.
Class: Human Diseases > Drug resistance: antimicrobial

Genes:
* PXT33_000910: efflux RND transporter permease subunit [K18138]
